# Taurine and hypotaurine metabolism - Aeromonas sanarellii
KEGG pathway asaa00430
Organism: Aeromonas sanarellii (Prokaryotes > Bacteria > other Gammaproteobacteria > Aeromonas)
The steps and any description are KEGG's general ones. This genome's genes are matched to them by orthology.
Class: Metabolism > Metabolism of other amino acids

Phosphate acetyltransferase-acetate kinase pathway, acetyl-CoA => acetate (module M00579, complete in this genome):
1) Acetyl-CoA <=> Acetyl phosphate. Acetyl-CoA + Orthophosphate <=> CoA + Acetyl phosphate (R00230, EC 2.3.1.8). Catalysed by phosphate acetyltransferase: pta (KXJ75_19530).
2) Acetyl phosphate <=> Acetate. ATP + Acetate <=> ADP + Acetyl phosphate (R00315, EC 2.7.2.1). Catalysed by acetate kinase: KXJ75_04480, KXJ75_19525.

Further reactions:
  L-Cysteate => Taurine. L-Cysteate <=> Taurine + CO2 (R01682, EC 4.1.1.15). Catalysed by glutamate decarboxylase: KXJ75_04420.
  L-Alanine <=> Pyruvate. L-Alanine + NAD+ + H2O <=> Pyruvate + Ammonia + NADH + H+ (R00396, EC 1.4.1.1). Catalysed by alanine dehydrogenase: ald (KXJ75_10300).
  3-Sulfino-L-alanine => Hypotaurine. 3-Sulfino-L-alanine <=> Hypotaurine + CO2 (R02466, EC 4.1.1.15). Catalysed by glutamate decarboxylase: KXJ75_04420.

Modules complete in this genome:
  Phosphate acetyltransferase-acetate kinase pathway, acetyl-CoA => acetate (M00579)
